A KEGG organism pathway
Organism: Lysobacter enzymogenes M497-1 (Prokaryotes > Bacteria > other Gammaproteobacteria > Lysobacter)
The steps and any description are KEGG's general ones. This genome's genes are matched to them by orthology.

## Reactions
- dTDP-glucose => dTDP-4-oxo-6-deoxy-D-glucose. dTDP-glucose <=> dTDP-4-oxo-6-deoxy-D-glucose + H2O (R06513, EC 4.2.1.46). Catalysed by dTDP-glucose 4,6-dehydratase: LEN_1484.

## Other genes on the map
- LEN_3062: glycosyl transferase [K16444; EC 2.4.1.310]

Name of this pathway: Biosynthesis of vancomycin group antibiotics - Lysobacter enzymogenes M497-1
KEGG pathway lem01055
Class: Metabolism > Metabolism of terpenoids and polyketides
